S-adenosyl-L-methionine biosynthesis in Shewanella atlantica

Class: Amino-acid biosynthesis. Proteins placed by automatic annotation (unreviewed entries).

Sub-pathway: S-adenosyl-L-methionine from L-methionine
Step 1 of 1: methionine adenosyltransferase (EC 2.5.1.6). Genes: metK (EKG39_04675, A0A431WI27)
  L-methionine + ATP + H2O = S-adenosyl-L-methionine + phosphate + diphosphate [RHEA:21080]
